Organism: Rugamonas rivuli. Proteins placed by automatic annotation (unreviewed entries).

Sub-pathway: malonyl-CoA from acetyl-CoA
Step 1 of 1: biotin carboxylase (EC 6.3.4.14). Genes: accC (GEV01_17790, A0A843SA58)
  N(6)-biotinyl-L-lysyl-[protein] + hydrogencarbonate + ATP = N(6)-carboxybiotinyl-L-lysyl-[protein] + ADP + phosphate + H(+) [RHEA:13501]
Step 1 of 1: acetyl-CoA carboxytransferase (EC 2.1.3.15). Genes: accD (GEV01_06040, A0A843S469), accD (GEV01_15460, A0A843S9N2), accA (GEV01_19450, A0A843SB31)
  N(6)-carboxybiotinyl-L-lysyl-[protein] + acetyl-CoA = N(6)-biotinyl-L-lysyl-[protein] + malonyl-CoA [RHEA:54728]

Pathway: malonyl-CoA biosynthesis (lipid metabolism) in Rugamonas rivuli.
